Fatty Acid Degradation in Kitasatospora purpeofusca NRRL B 1817
Subsystem of EMBL GEMs Kitasatospora purpeofusca NRRL B 1817, a genome-scale metabolic model of Kitasatospora purpeofusca NRRL B 1817. It holds 3 reactions and 6 genes.
The model file names no subsystems; reactions are grouped by the subsystem or pathway that their identifiers have in BiGG, VMH, KEGG or MetaCyc, so a group may be only a fragment of its pathway.

1. Acyl-CoA dehydrogenase (butanoyl-CoA), EC 1.3.99.2
   Crotonoyl-CoA + H+ + NADH → Butanoyl-CoA + NAD+  (cytosol)
   Genes: WP_030394127.1 or WP_030397265.1 or WP_030398680.1

2. Acyl-CoA dehydrogenase (hexanoyl-CoA), EC 1.3.1.44
   H+ + Trans-Hex-2-enoyl-CoA + NADH → Hexanoyl-CoA (n-C6:0CoA) + NAD+  (cytosol)
   Genes: WP_030398680.1

3. Fatty acid  CoA ligase  tetradecanoate
   ATP + CoA + Tetradecanoate (n-C14:0) → AMP + Diphosphate + Tetradecanoyl-CoA (n-C14:0CoA)  (cytosol)
   Genes: WP_030395752.1 or WP_030397703.1 or WP_051757010.1